Biosynthesis of unsaturated fatty acids in unclassified Clostridiales 5 (metagenomic species pangenome msp_0453)
Subsystem of Gut microbiome atlas model msp_0453, a genome-scale metabolic model of unclassified Clostridiales 5 (metagenomic species pangenome msp_0453). It holds 6 reactions.
The model file names no subsystems; reactions are grouped by the subsystem or pathway that their identifiers have in BiGG, VMH, KEGG or MetaCyc, so a group may be only a fragment of its pathway.

- NADPH + H+ + 3-Oxostearoyl-CoA -> NADP + 3-Hydroxystearoyl-CoA in the cytosol. rxn07573 (EC 1.1.1.-), no gene assigned.
- H2O + strcoa -> CoA + H+ + ocdca in the cytosol. fatty-acid-CoA thioesterase (octadecanoate) (EC 3.1.2.2), no gene assigned.
- H2O + Oleoyl-CoA -> CoA + H+ + Oleate in the cytosol. Oleoyl-CoA hydrolase (EC 3.1.2.2), no gene assigned.
- H2O + Linoleoyl-CoA -> CoA + H+ + Linoleate in the cytosol. Linoleoyl-CoA hydrolase (EC 3.1.2.2), no gene assigned.
- H2O + alpha-Linolenoyl-CoA -> CoA + H+ + Linolenate in the cytosol. rxn11713 (EC 3.1.2.2), no gene assigned.
- H2O + gamma-Linolenoyl-CoA -> CoA + H+ + Gamolenic acid in the cytosol. rxn11716 (EC 3.1.2.2), no gene assigned.